MapMan bin: External stimuli response > pathogen > effector-triggered immunity (ETI) network > RIN4-RPM1 immune signalling > RIN4-regulatory factor (GCN4)
Species: Panicum hallii
Database: MapMan bin assignment (PLAZA 5.0)
Identifier: 26.9.2.2.4
Parent bin: External stimuli response > pathogen > effector-triggered immunity (ETI) network > RIN4-RPM1 immune signalling

Genes assigned to this bin (1):
- Pahal.9G399900
